Novobiocin biosynthesis - Flavobacterium magnum
KEGG pathway fmg00401
Organism: Flavobacterium magnum (Prokaryotes > Bacteria > Bacteroidota > Flavobacterium)
The steps and any description are KEGG's general ones. This genome's genes are matched to them by orthology.
Only part of this genome's gene assignments is listed here.
Class: Metabolism > Biosynthesis of other secondary metabolites

[Reactions]
  L-Tyrosine <=> 3-(4-Hydroxyphenyl)pyruvate. L-Tyrosine + 2-Oxoglutarate <=> 3-(4-Hydroxyphenyl)pyruvate + L-Glutamate (R00734, EC 2.6.1.1). Catalysed by aspartate aminotransferase: HYN48_01605, HYN48_14480.
